Terpenoid backbone biosynthesis in Actinomyces viscosus C505
Subsystem of AGORA2 Actinomyces viscosus C505, a genome-scale metabolic model of Actinomyces viscosus C505, version 2.01. It holds 14 reactions and 8 genes.

1. 1-deoxy-D-xylulose 5-phosphate synthase, EC 4.1.3.37
   Glyceraldehyde 3-phosphate + H+ + Pyruvate => CO2 + 1-deoxy-D-xylulose 5-phosphate  (cytosol)
   Genes: 562973.4.1608.peg

2. 1-deoxy-D-xylulose reductoisomerase, reversible, EC 1.1.1.267
   1-deoxy-D-xylulose 5-phosphate + H+ + NADPH <=> 2-C-methyl-D-erythritol 4-phosphate + NADP+  (cytosol)
   Genes: g.2332.peg.571

3. 2-C-methyl-D-erythritol 4-phosphate cytidylyltransferase, EC 2.7.7.60
   2-C-methyl-D-erythritol 4-phosphate + CTP + H+ => 4-(cytidine 5-diphospho)-2-C-methyl-D-erythritol + Diphosphate  (cytosol)
   Genes: g.2332.peg.2419

4. 4-(cytidine 5-diphospho)-2-C-methyl-D-erythritol kinase, EC 2.7.1.148
   4-(cytidine 5-diphospho)-2-C-methyl-D-erythritol + ATP => 2-phospho-4-(cytidine 5-diphospho)-2-C-methyl-D-erythritol + ADP + H+  (cytosol)
   Genes: g.2332.peg.2383

5. 2-C-methyl-D-erythritol 2,4-cyclodiphosphate synthase, EC 4.6.1.12
   2-phospho-4-(cytidine 5-diphospho)-2-C-methyl-D-erythritol => 2-C-methyl-D-erythritol 2,4-cyclodiphosphate + CMP  (cytosol)
   Genes: g.2332.peg.112

6. 2C-methyl-D-erythritol 2,4 cyclodiphosphate dehydratase, EC 1.17.7.1
   2-C-methyl-D-erythritol 2,4-cyclodiphosphate + NADH => 1-hydroxy-2-methyl-2-(E)-butenyl 4-diphosphate + H2O + NAD+  (cytosol)
   Genes: g.2332.peg.843

7. 1-hydroxy-2-methyl-2-(E)-butenyl 4-diphosphate reductase (dmpp), EC 1.17.1.2
   1-hydroxy-2-methyl-2-(E)-butenyl 4-diphosphate + H+ + NADH => Dimethylallyl diphosphate + H2O + NAD+  (cytosol)
   Genes: g.2332.peg.1976

8. 4-hydroxy-3-methylbut-2-enyl diphosphate reductase (NADP), reversible, EC 1.17.1.2
   1-hydroxy-2-methyl-2-(E)-butenyl 4-diphosphate + H+ + NADPH <=> Dimethylallyl diphosphate + H2O + NADP+  (cytosol)
   Genes: g.2332.peg.1976

9. 1-hydroxy-2-methyl-2-(E)-butenyl 4-diphosphate reductase (ipdp), EC 1.17.1.2
   1-hydroxy-2-methyl-2-(E)-butenyl 4-diphosphate + H+ + NADH => H2O + Isopentenyl diphosphate + NAD+  (cytosol)
   Genes: g.2332.peg.1976

10. geranylgeranyltranstransferase, EC 2.5.1.81
   2-trans,6-trans,10-trans-geranylgeranyl diphosphate(3-) + Isopentenyl diphosphate => all-trans-Pentaprenyl diphosphate + Diphosphate  (cytosol)
   Genes: g.2332.peg.2439

11. trans-pentaprenyltranstransferase, EC 2.5.1.90
   Isopentenyl diphosphate + all-trans-Pentaprenyl diphosphate => all-trans-Hexaprenyl diphosphate + Diphosphate  (cytosol)
   Genes: g.2332.peg.2439

12. trans-hexaprenyltranstransferase, EC 2.5.1.30
   all-trans-Hexaprenyl diphosphate + Isopentenyl diphosphate => all-trans-Heptaprenyl diphosphate + Diphosphate  (cytosol)
   Genes: g.2332.peg.2439

13. all-trans-Heptaprenyltransferase, EC 2.5.1.90
   all-trans-Heptaprenyl diphosphate + Isopentenyl diphosphate => all-trans-Octaprenyl diphosphate + Diphosphate  (cytosol)
   Genes: g.2332.peg.2439

14. isopentenyl-diphosphateNAD(P)+ oxidoreductase, EC 1.17.1.2
   1-hydroxy-2-methyl-2-(E)-butenyl 4-diphosphate + H+ + NADPH => H2O + Isopentenyl diphosphate + NADP+  (cytosol)
   Genes: g.2332.peg.1976